Citrate cycle (TCA cycle) - Halomonas qinghailakensis
KEGG pathway hqn00020
Organism: Halomonas qinghailakensis (Prokaryotes > Bacteria > other Gammaproteobacteria > Halomonas)
The steps and any description are KEGG's general ones. This genome's genes are matched to them by orthology.
Only part of this genome's gene assignments is listed here.
Class: Metabolism > Carbohydrate metabolism

[Citrate cycle, first carbon oxidation, oxaloacetate => 2-oxoglutarate (module M00010, complete in this genome)]
1. Oxaloacetate + Acetyl-CoA <=> Citrate. Citrate + CoA <=> Acetyl-CoA + H2O + Oxaloacetate (R00351, EC 2.3.3.1, 2.3.3.5). Catalysed by citrate synthase: gltA (M0220_02800); 2-methylcitrate synthase: prpC (M0220_01855).
2. Citrate <=> Isocitrate. Citrate <=> cis-Aconitate + H2O (R01325, EC 4.2.1.3). Catalysed by aconitate hydratase 2 / 2-methylisocitrate dehydratase: acnB (M0220_17205); aconitate hydratase A / 2-methylisocitrate dehydratase: acnA (M0220_05405). Then: Isocitrate <=> cis-Aconitate + H2O (R01900, EC 4.2.1.3). Catalysed by aconitate hydratase 2 / 2-methylisocitrate dehydratase: acnB; aconitate hydratase A / 2-methylisocitrate dehydratase: acnA. Alternatively: Citrate <=> Isocitrate (R01324, EC 4.2.1.3). Catalysed by aconitate hydratase 2 / 2-methylisocitrate dehydratase: acnB; aconitate hydratase A / 2-methylisocitrate dehydratase: acnA.
3. Isocitrate => 2-Oxoglutarate. Isocitrate + NADP+ <=> Oxalosuccinate + NADPH + H+ (R01899, EC 1.1.1.42). Catalysed by isocitrate dehydrogenase: M0220_02565. Then: Oxalosuccinate <=> 2-Oxoglutarate + CO2 (R00268, EC 1.1.1.42). Catalysed by isocitrate dehydrogenase: M0220_02565. Alternatively: Isocitrate + NADP+ <=> 2-Oxoglutarate + CO2 + NADPH + H+ (R00267, EC 1.1.1.42). Catalysed by isocitrate dehydrogenase: M0220_02565.

[Citrate cycle, second carbon oxidation, 2-oxoglutarate => oxaloacetate (module M00011, complete in this genome)]
1. 2-Oxoglutarate + Enzyme N6-(lipoyl)lysine => [Dihydrolipoyllysine-residue succinyltransferase] S-succinyldihydrolipoyllysine. Reaction R00621 then R03316 or R01700.
2. [Dihydrolipoyllysine-residue succinyltransferase] S-succinyldihydrolipoyllysine <=> Succinyl-CoA + Enzyme N6-(dihydrolipoyl)lysine. Succinyl-CoA + Enzyme N6-(dihydrolipoyl)lysine <=> CoA + [Dihydrolipoyllysine-residue succinyltransferase] S-succinyldihydrolipoyllysine (R02570, EC 2.3.1.61). Catalysed by 2-oxoglutarate dehydrogenase E2 component (dihydrolipoamide succinyltransferase): odhB (M0220_02770).
3. Enzyme N6-(dihydrolipoyl)lysine <=> Enzyme N6-(lipoyl)lysine. Enzyme N6-(dihydrolipoyl)lysine + NAD+ <=> Enzyme N6-(lipoyl)lysine + NADH + H+ (R07618, EC 1.8.1.4). Catalysed by dihydrolipoyl dehydrogenase: lpdA (M0220_02765).
4. Succinyl-CoA <=> Succinate. ATP + Succinate + CoA <=> ADP + Orthophosphate + Succinyl-CoA (R00405, EC 6.2.1.5). Catalysed by succinyl-CoA synthetase alpha subunit: sucD (M0220_02755); succinyl-CoA synthetase beta subunit: sucC (M0220_02760).
5. Succinate <=> Fumarate. Quinone + Succinate <=> Hydroquinone + Fumarate (R02164, EC 1.3.5.1). Catalysed by succinate dehydrogenase flavoprotein subunit: sdhA (M0220_02785); succinate dehydrogenase cytochrome b subunit: sdhC (M0220_02795); succinate dehydrogenase membrane anchor subunit: sdhD (M0220_02790).
6. Fumarate <=> (S)-Malate. (S)-Malate <=> Fumarate + H2O (R01082, EC 4.2.1.2). Catalysed by fumarate hydratase, class I: M0220_16270; fumarate hydratase, class II: M0220_00095.
7. (S)-Malate => Oxaloacetate. Reaction R00342 or R00361.

[Pyruvate oxidation, pyruvate => acetyl-CoA (module M00307, complete in this genome)]
1. Pyruvate + Thiamin diphosphate => 2-(alpha-Hydroxyethyl)thiamine diphosphate. Pyruvate + Thiamin diphosphate <=> 2-(alpha-Hydroxyethyl)thiamine diphosphate + CO2 (R00014, EC 1.2.4.1). Catalysed by pyruvate dehydrogenase E1 component: aceE (M0220_01055).
2. 2-(alpha-Hydroxyethyl)thiamine diphosphate + Enzyme N6-(lipoyl)lysine <=> [Dihydrolipoyllysine-residue acetyltransferase] S-acetyldihydrolipoyllysine + Thiamin diphosphate (R03270, EC 1.2.4.1). Catalysed by pyruvate dehydrogenase E1 component: aceE.
3. [Dihydrolipoyllysine-residue acetyltransferase] S-acetyldihydrolipoyllysine <=> Acetyl-CoA + Enzyme N6-(dihydrolipoyl)lysine. Acetyl-CoA + Enzyme N6-(dihydrolipoyl)lysine <=> CoA + [Dihydrolipoyllysine-residue acetyltransferase] S-acetyldihydrolipoyllysine (R02569, EC 2.3.1.12). Catalysed by pyruvate dehydrogenase E2 component (dihydrolipoyllysine-residue acetyltransferase): aceF (M0220_01060), aceF (M0220_10960).
* Alternative to steps 1-3: Pyruvate => Acetyl-CoA. Pyruvate + CoA + NAD+ <=> Acetyl-CoA + CO2 + NADH + H+ (R00209, EC 1.2.1.104). Catalysed by pyruvate dehydrogenase E1 component: aceE; dihydrolipoyl dehydrogenase: lpdA; pyruvate dehydrogenase E2 component (dihydrolipoyllysine-residue acetyltransferase): aceF.
4. Enzyme N6-(dihydrolipoyl)lysine <=> Enzyme N6-(lipoyl)lysine. Reaction R07618 (lpdA), as in step 3 of module M00011.

[Modules complete in this genome]
* Citrate cycle, first carbon oxidation, oxaloacetate => 2-oxoglutarate (M00010)
* Citrate cycle, second carbon oxidation, 2-oxoglutarate => oxaloacetate (M00011)
* Pyruvate oxidation, pyruvate => acetyl-CoA (M00307)
* Methylcitrate cycle (M00982)
